RNA biosynthesis > RNA polymerase III-dependent transcription > TFIIIe transcription factor complex
Calamus simplicifolius, MapMan bin assignment (PLAZA 5.0)

Identifier: 15.4.5
Parent bin: RNA biosynthesis > RNA polymerase III-dependent transcription
Child terms with annotated genes: RNA biosynthesis > RNA polymerase III-dependent transcription > TFIIIe transcription factor complex > component RPC82 (3); RNA biosynthesis > RNA polymerase III-dependent transcription > TFIIIe transcription factor complex > component RPC34 (2)

RNA biosynthesis > RNA polymerase III-dependent transcription > TFIIIe transcription factor complex > component RPC82 (3):
CALSI_Maker00004150, CALSI_Maker00004132, CALSI_Maker00048963

RNA biosynthesis > RNA polymerase III-dependent transcription > TFIIIe transcription factor complex > component RPC34 (2):
CALSI_Maker00015087, CALSI_Maker00000348
